Complex: Predicted complex ATP1B4-PCDHGC5-PGAP6
Organism: Homo sapiens
Complex Portal accession: CPX-24313

Components:
- PGAP6 (Post-GPI attachment to proteins factor 6, UniProt Q9HCN3)
- ATP1B4 (Protein ATP1B4, UniProt Q9UN42)
- PCDHGC5 (Protocadherin gamma-C5, UniProt Q9Y5F6)

hu.MAP: huMAP3_12914.1
Evidence: machine learning method evidence used in automatic assertion (ECO:0008004)